1,4-dihydroxy-2-naphthoate biosynthesis in Empedobacter falsenii

Class: Quinol/quinone metabolism. Proteins placed by automatic annotation (unreviewed entries).

Sub-pathway: 1,4-dihydroxy-2-naphthoate from chorismate
Step 2 of 7: 2-succinyl-5-enolpyruvyl-6-hydroxy-3-cyclohexene-1-carboxylic-acid synthase (EC 2.2.1.9). Genes: menD (FH779_10675, A0A7H9DTZ7)
  isochorismate + 2-oxoglutarate + H(+) = 5-enolpyruvoyl-6-hydroxy-2-succinyl-cyclohex-3-ene-1-carboxylate + CO2 [RHEA:25593]
Step 6 of 7: 1,4-dihydroxy-2-naphthoyl-CoA synthase (EC 4.1.3.36). Genes: menB (FH779_11550, A0A3R8TNY9)
  2-succinylbenzoyl-CoA + H(+) = 1,4-dihydroxy-2-naphthoyl-CoA + H2O [RHEA:26562]
